Lelliottia_amnigena_S34_bc34__testmultiplegenomes_RAST_fbamodel_SEED_model (TheMEMOLab/SalmonMicrobialGenomeAtlas_SMGA): superpathway of chorismate metabolism
Organism: Lelliottia amnigena
7 reactions and 13 genes.
The model file names no subsystems; reactions are grouped by the subsystem or pathway that their identifiers have in BiGG, VMH, KEGG or MetaCyc, so a group may be only a fragment of its pathway.

reaction | equation | compartment | EC | gene rule | PMID
rxn08333_c0: 1,4-dihydroxy-2-naphthoate octaprenyltransferase | 1-4-Dihydroxy-2-naphthoate + Farnesylfarnesylgeraniol -> CO2 + PPi + 2-Demethylmenaquinol 8 | cytosol_0 | 2.5.1.74 | Lelliottia_amnigena_S34_bc34__testmultiplegenomes.RAST.CDS.4683 | -
rxn08130_c0: S-adenosylmethione:2-demthylmenaquinole methyltransferase (menaquinone 8) | S-Adenosyl-L-methionine + 2-Demethylmenaquinol 8 <-> S-Adenosyl-homocysteine + H+ + Menaquinol 8 | cytosol_0 | 2.1.1.163 | Lelliottia_amnigena_S34_bc34__testmultiplegenomes.RAST.CDS.4568 or Lelliottia_amnigena_S34_bc34__testmultiplegenomes.RAST.CDS.4567 | -
rxn08353_c0: 5 demethylubiquinone 8 methyltransferase | S-Adenosyl-L-methionine + 2-Octaprenyl-3-methyl-5-hydroxy-6-methoxy-1,4-benzoquinol <-> S-Adenosyl-homocysteine + H+ + Ubiquinol-8 | cytosol_0 | 2.1.1.64 | Lelliottia_amnigena_S34_bc34__testmultiplegenomes.RAST.CDS.2946 | -
rxn09039_c0: 2-Octaprenyl-6-methoxy-benzoquinol methylase | S-Adenosyl-L-methionine + 2-Octaprenyl-6-methoxy-1,4-benzoquinol <-> S-Adenosyl-homocysteine + H+ + 2-Octaprenyl3-methyl-6-methoxy- 1,4-benzoquinol | cytosol_0 | 2.1.1.201 | Lelliottia_amnigena_S34_bc34__testmultiplegenomes.RAST.CDS.4567 or Lelliottia_amnigena_S34_bc34__testmultiplegenomes.RAST.CDS.4568 | -
rxn00299_c0: GTP 7,8-8,9-dihydrolase | H2O + GTP -> Formate + H+ + 7,8-Dihydroneopterin 3'-triphosphate | cytosol_0 | 3.5.4.16 | Lelliottia_amnigena_S34_bc34__testmultiplegenomes.RAST.CDS.2860 | -
rxn00418_c0: rxn00418 | ATP + L-Serine -> PPi + (L-Seryl)adenylate | cytosol_0 | 2.7.7.- | Lelliottia_amnigena_S34_bc34__testmultiplegenomes.RAST.CDS.146 or Lelliottia_amnigena_S34_bc34__testmultiplegenomes.RAST.CDS.144 or Lelliottia_amnigena_S34_bc34__testmultiplegenomes.RAST.CDS.145 or Lelliottia_amnigena_S34_bc34__testmultiplegenomes.RAST.CDS.147 or Lelliottia_amnigena_S34_bc34__testmultiplegenomes.RAST.CDS.143 | -
rxn01093_c0: ATP:2,3-dihydroxybenzoate adenylyltransferase | ATP + 2,3-Dihydroxybenzoate -> PPi + (2,3-Dihydroxybenzoyl)adenylate | cytosol_0 | 2.7.7.58 | Lelliottia_amnigena_S34_bc34__testmultiplegenomes.RAST.CDS.154 or Lelliottia_amnigena_S34_bc34__testmultiplegenomes.RAST.CDS.155 or Lelliottia_amnigena_S34_bc34__testmultiplegenomes.RAST.CDS.156 | -

Genes: Lelliottia_amnigena_S34_bc34__testmultiplegenomes.RAST.CDS.4683, Lelliottia_amnigena_S34_bc34__testmultiplegenomes.RAST.CDS.2946, Lelliottia_amnigena_S34_bc34__testmultiplegenomes.RAST.CDS.2860, Lelliottia_amnigena_S34_bc34__testmultiplegenomes.RAST.CDS.146, Lelliottia_amnigena_S34_bc34__testmultiplegenomes.RAST.CDS.144, Lelliottia_amnigena_S34_bc34__testmultiplegenomes.RAST.CDS.145, Lelliottia_amnigena_S34_bc34__testmultiplegenomes.RAST.CDS.147, Lelliottia_amnigena_S34_bc34__testmultiplegenomes.RAST.CDS.143, Lelliottia_amnigena_S34_bc34__testmultiplegenomes.RAST.CDS.4567, Lelliottia_amnigena_S34_bc34__testmultiplegenomes.RAST.CDS.4568, Lelliottia_amnigena_S34_bc34__testmultiplegenomes.RAST.CDS.154, Lelliottia_amnigena_S34_bc34__testmultiplegenomes.RAST.CDS.155, Lelliottia_amnigena_S34_bc34__testmultiplegenomes.RAST.CDS.156